Lipopolysaccharide biosynthesis in Rhizobium sophorae

Class: Bacterial outer membrane biogenesis. Proteins placed by automatic annotation (unreviewed entries).

Member: 3-deoxy-8-phosphooctulonate synthase (EC 2.5.1.55). Genes: kdsA (G9X64_05050, A0A7Y3WDI1)
  D-arabinose 5-phosphate + phosphoenolpyruvate + H2O = 3-deoxy-alpha-D-manno-2-octulosonate-8-phosphate + phosphate [RHEA:14053]
